L-homocysteine biosynthesis in Persephonella hydrogeniphila

Class: Amino-acid biosynthesis. Proteins placed by automatic annotation (unreviewed entries).

Sub-pathway: L-homocysteine from S-adenosyl-L-homocysteine
Step 1 of 1: adenosylhomocysteinase (EC 3.13.2.1). Genes: ahcY (SAMN06265182_1866, A0A285NRN0)
  S-adenosyl-L-homocysteine + H2O = L-homocysteine + adenosine [RHEA:21708]
